Fatty acid and lipid metabolism

Organism: Setaria italica
Source: Plant Reactome R-SIT-3906998; GO: lipid metabolic process (GO:0006629)

Inferred computationally, by protein orthology, from the curated rice pathway; names of forms and residue numbers follow that pathway's proteins.

Part of: Metabolism and regulation
Child pathways:
- Choline biosynthesis I (followed by: Choline biosynthesis III)
- Choline biosynthesis III
- Acyl-CoA synthetase pathway
- Cholesterol biosynthesis I
- Cholesterol biosynthesis II (via 24,25-dihydrolanosterol)
- Cholesterol biosynthesis III (via desmosterol)
- Glycolipid desaturation
- Cardiolipin biosynthesis
- Phospholipid biosynthesis I
- Sphingolipid metabolism

Members (sub-pathways included) (69): LOC101752771, LOC101753030, LOC101753420, LOC101753969, LOC101754563, LOC101756659, LOC101757688, LOC101758031, LOC101758092, LOC101758336, LOC101758378, LOC101759004, LOC101759078, LOC101759312, LOC101760172, LOC101760848, LOC101761251, LOC101761504, LOC101761592, LOC101761779, LOC101762026, LOC101762157, LOC101762477, LOC101764153, LOC101764221, LOC101764661, LOC101764901, LOC101765094, LOC101765172, LOC101765348, LOC101766397, LOC101766880, LOC101767473, LOC101767580, LOC101767818, LOC101768137, LOC101770418, LOC101771745, LOC101772301, LOC101772618, LOC101772711, LOC101773336, LOC101775635, LOC101775830, LOC101776425, LOC101776962, LOC101778075, LOC101778396, LOC101778737, LOC101779245, LOC101779414, LOC101780572, LOC101780654, LOC101781291, LOC101781523, LOC101782546, LOC101782592, LOC101783152, LOC101783555, LOC101783877, LOC101784231, LOC101784345, LOC101784477, LOC101784745, LOC101785003, LOC101785330, LOC101786718, PLDalpha1, SETIT_035657mg